Flavobacterium_frigidarium_S26_bc22__testmultiplegenomes.RAST.fbamodel (TheMEMOLab/SalmonMicrobialGenomeAtlas_SMGA): Fructose and mannose metabolism
Organism: Flavobacterium frigidarium
9 reactions and 10 genes.
The model file names no subsystems; reactions are grouped by the subsystem or pathway that their identifiers have in BiGG, VMH, KEGG or MetaCyc, so a group may be only a fragment of its pathway.

reaction | equation | compartment | EC | gene rule | PMID
D-Fructose 1-phosphate D-glyceraldehyde-3-phosphate-lyase | D-fructose-1-phosphate <=> Glycerone-phosphate + D-Glyceraldehyde | cytosol_0 | 4.1.2.13 | Flavobacterium_frigidarium_S26_bc22__testmultiplegenomes.RAST.CDS.1259 | -
ATP:D-fructose-1-phosphate 6-phosphotransferase | ATP + D-fructose-1-phosphate => ADP + H+ + D-fructose-1,6-bisphosphate | cytosol_0 | 2.7.1.56 | Flavobacterium_frigidarium_S26_bc22__testmultiplegenomes.RAST.CDS.1875 | -
GDP-L-fucose:NADP+ 4-oxidoreductase (3,5-epimerizing) | NADP + GDP-L-fucose <=> NADPH + H+ + GDP-4-dehydro-D-rhamnose | cytosol_0 | 1.1.1.271 | Flavobacterium_frigidarium_S26_bc22__testmultiplegenomes.RAST.CDS.1347 | -
D-Mannitol:NAD+ 2-oxidoreductase | NAD + D-Mannitol <=> NADH + H+ + D-Fructose | cytosol_0 | 1.1.1.11, 1.1.1.124, 1.1.1.138 | Flavobacterium_frigidarium_S26_bc22__testmultiplegenomes.RAST.CDS.11 or Flavobacterium_frigidarium_S26_bc22__testmultiplegenomes.RAST.CDS.13 | -
D-Mannose 6-phosphate 1,6-phosphomutase | D-mannose-6-phosphate <=> D-Mannose1-phosphate | cytosol_0 | 5.4.2.8 | Flavobacterium_frigidarium_S26_bc22__testmultiplegenomes.RAST.CDS.91 or Flavobacterium_frigidarium_S26_bc22__testmultiplegenomes.RAST.CDS.234 | -
GTP:alpha-D-mannose-1-phosphate guanylyltransferase | GTP + D-Mannose1-phosphate => PPi + GDP-mannose | cytosol_0 | 2.7.7.13 | Flavobacterium_frigidarium_S26_bc22__testmultiplegenomes.RAST.CDS.1081 | -
GDP mannose 4 6 hydro lyase GDP 4 dehydro 6 deoxy D mannose forming | GDP-mannose => H2O + GDP-4-dehydro-D-rhamnose | cytosol_0 | 4.2.1.47 | Flavobacterium_frigidarium_S26_bc22__testmultiplegenomes.RAST.CDS.1345 | -
GDP mannose mannophosphohydrolase | H2O + GDP-mannose <=> 2 H+ + GMP + D-Mannose1-phosphate | cytosol_0 | 3.6.1.-, 3.6.1.21 | Flavobacterium_frigidarium_S26_bc22__testmultiplegenomes.RAST.CDS.2477 | -
GDP:D-mannose-1-phosphate guanylyltransferase | GDP + D-Mannose1-phosphate => Phosphate + GDP-mannose | cytosol_0 | 2.7.7.22 | Flavobacterium_frigidarium_S26_bc22__testmultiplegenomes.RAST.CDS.1081 | -